# Tyrosine metabolism - Burkholderia mallei NCTC 10247
KEGG pathway bmn00350
Organism: Burkholderia mallei NCTC 10247 (Prokaryotes > Bacteria > Betaproteobacteria > Burkholderia)
The steps and any description are KEGG's general ones. This genome's genes are matched to them by orthology.
Class: Metabolism > Amino acid metabolism

## Tyrosine degradation, tyrosine => homogentisate (module M00044, complete in this genome)
1. L-Tyrosine <=> 3-(4-Hydroxyphenyl)pyruvate. L-Tyrosine + 2-Oxoglutarate <=> 3-(4-Hydroxyphenyl)pyruvate + L-Glutamate (R00734, EC 2.6.1.57, 2.6.1.9). Catalysed by histidinol-phosphate aminotransferase: hisC-1 (BMA10247_2764), hisC-2 (BMA10247_2927); aromatic-amino-acid transaminase: tyrB-2 (BMA10247_A0916), tyrB-1 (BMA10247_A1762).
2. 3-(4-Hydroxyphenyl)pyruvate => Homogentisate. 3-(4-Hydroxyphenyl)pyruvate + Oxygen <=> Homogentisate + CO2 (R02521, EC 1.13.11.27). Catalysed by 4-hydroxyphenylpyruvate dioxygenase: hppD (BMA10247_3528).
3. Homogentisate => 4-Maleylacetoacetate. Homogentisate + Oxygen <=> 4-Maleylacetoacetate (R02519, EC 1.13.11.5). Catalysed by homogentisate 1,2-dioxygenase: hmgA (BMA10247_1921).
4. 4-Maleylacetoacetate <=> 4-Fumarylacetoacetate (R03181, EC 5.2.1.2). Catalysed by maleylacetoacetate isomerase: maiA (BMA10247_2921).
5. 4-Fumarylacetoacetate => Acetoacetate + Fumarate. Acetoacetate + Fumarate <=> 4-Fumarylacetoacetate + H2O (R01364, EC 3.7.1.2). Catalysed by fumarylacetoacetase: fahA (BMA10247_1920); fumarylacetoacetate (FAA) hydrolase: BMA10247_3214.

## Homoprotocatechuate degradation, homoprotocatechuate => 2-oxohept-3-enedioate (module M00533, complete in this genome)
1. 3,4-Dihydroxyphenylacetate <=> 2-Hydroxy-5-carboxymethylmuconate semialdehyde. 3,4-Dihydroxyphenylacetate + Oxygen <=> 2-Hydroxy-5-carboxymethylmuconate semialdehyde (R03303, EC 1.13.11.15). Catalysed by 3,4-dihydroxyphenylacetate 2,3-dioxygenase: hpaD (BMA10247_A1510).
2. 2-Hydroxy-5-carboxymethylmuconate semialdehyde <=> 5-Carboxymethyl-2-hydroxymuconate. 2-Hydroxy-5-carboxymethylmuconate semialdehyde + NAD+ + H2O <=> 5-Carboxymethyl-2-hydroxymuconate + NADH + H+ (R04418, EC 1.2.1.60). Catalysed by 5-carboxymethyl-2-hydroxymuconic-semialdehyde dehydrogenase: hpaE (BMA10247_A1511).
3. 5-Carboxymethyl-2-hydroxymuconate <=> 5-Carboxy-2-oxohept-3-enedioate (R04379, EC 5.3.3.10). Catalysed by 5-carboxymethyl-2-hydroxymuconate isomerase: hpaF (BMA10247_A1509).
4. 5-Carboxy-2-oxohept-3-enedioate => 2-Hydroxyhepta-2,4-dienedioate. 5-Carboxy-2-oxohept-3-enedioate <=> 2-Hydroxyhepta-2,4-dienedioate + CO2 (R04380, EC 4.1.1.68). Catalysed by 5-oxopent-3-ene-1,2,5-tricarboxylate decarboxylase / 2-hydroxyhepta-2,4-diene-1,7-dioate isomerase: BMA10247_A1512, BMA10247_A1513.
5. 2-Hydroxyhepta-2,4-dienedioate <=> 2-Oxohept-3-enedioate. 2-Oxohept-3-enedioate <=> 2-Hydroxyhepta-2,4-dienedioate (R04134, EC 5.3.3.-). Catalysed by 5-oxopent-3-ene-1,2,5-tricarboxylate decarboxylase / 2-hydroxyhepta-2,4-diene-1,7-dioate isomerase: BMA10247_A1512, BMA10247_A1513.

## Further reactions
* 3,4-Dihydroxyphenylacetaldehyde => 3,4-Dihydroxyphenylacetate. 3,4-Dihydroxyphenylacetaldehyde + NAD+ + H2O <=> 3,4-Dihydroxyphenylacetate + NADH + H+ (R03300, EC 1.2.1.39). Catalysed by phenylacetaldehyde dehydrogenase: BMA10247_2715, BMA10247_A0943.
* 4-Hydroxyphenylacetaldehyde <=> 4-Hydroxyphenylacetate. 4-Hydroxyphenylacetaldehyde + NAD+ + H2O <=> 4-Hydroxyphenylacetate + NADH + H+ (R02695, EC 1.2.1.39). Catalysed by phenylacetaldehyde dehydrogenase: BMA10247_2715, BMA10247_A0943.
* 3-Fumarylpyruvate => Pyruvate + Fumarate. 3-Fumarylpyruvate + H2O <=> Fumarate + Pyruvate (R01085, EC 3.7.1.20). Catalysed by fumarylpyruvate hydrolase: BMA10247_A1149.
* 2-Hydroxyhepta-2,4-dienedioate => 2,4-Dihydroxyhept-2-enedioate. 2-Hydroxyhepta-2,4-dienedioate + H2O <=> 2,4-Dihydroxyhept-2-enedioate (R06897, EC 4.2.1.-). Catalysed by 2-oxo-hept-3-ene-1,7-dioate hydratase: hpaH (BMA10247_A1508).
* Succinate semialdehyde => Succinate. Succinate semialdehyde + NAD+ + H2O <=> Succinate + NADH + H+ (R00713, EC 1.2.1.16). Catalysed by succinate-semialdehyde dehydrogenase / glutarate-semialdehyde dehydrogenase: gabD (BMA10247_A0808).
* Succinate semialdehyde => Succinate. Succinate semialdehyde + NADP+ + H2O <=> Succinate + NADPH + H+ (R00714, EC 1.2.1.16, 1.2.1.79). Catalysed by succinate-semialdehyde dehydrogenase / glutarate-semialdehyde dehydrogenase: gabD.
* 2-Oxohept-3-enedioate => 2,4-Dihydroxyhept-2-enedioate. 2-Oxohept-3-enedioate + H2O <=> 2,4-Dihydroxyhept-2-enedioate (R04132, EC 4.2.1.-). Catalysed by 2-oxo-hept-3-ene-1,7-dioate hydratase: hpaH.
* 3,4-Dihydroxyphenylethyleneglycol <=> 3,4-Dihydroxymandelaldehyde. 3,4-Dihydroxyphenylethyleneglycol + NAD+ <=> 3,4-Dihydroxymandelaldehyde + NADH + H+ (R04880, EC 1.1.1.1). Catalysed by S-(hydroxymethyl)glutathione dehydrogenase / alcohol dehydrogenase: BMA10247_0070; alcohol dehydrogenase, propanol-preferring: BMA10247_A0157, BMA10247_A0189.

## Modules complete in this genome
* Tyrosine degradation, tyrosine => homogentisate (M00044)
* Homoprotocatechuate degradation, homoprotocatechuate => 2-oxohept-3-enedioate (M00533)
